A KEGG organism pathway
Organism: Periplaneta americana (American cockroach) (Eukaryotes > Animals > Insects > other Insecta)
The steps and any description are KEGG's general ones. This genome's genes are matched to them by orthology.

Reaction sequence 1
1) (6Z,9Z,12Z,15Z,18Z,21Z)-Tetracosahexaenoyl-CoA => (2E,6Z,9Z,12Z,15Z,18Z,21Z)-Tetracosaheptaenoyl-CoA. (6Z,9Z,12Z,15Z,18Z,21Z)-Tetracosahexaenoyl-CoA + Oxygen <=> (2E,6Z,9Z,12Z,15Z,18Z,21Z)-Tetracosaheptaenoyl-CoA + Hydrogen peroxide (R07934, EC 1.3.3.6). Catalysed by acyl-CoA oxidase: 138715710.
2) (2E,6Z,9Z,12Z,15Z,18Z,21Z)-Tetracosaheptaenoyl-CoA => (3R,6Z,9Z,12Z,15Z,18Z,21Z)-3-Hydroxytetracosahexaenoyl-CoA. (3R,6Z,9Z,12Z,15Z,18Z,21Z)-3-Hydroxytetracosahexaenoyl-CoA <=> (2E,6Z,9Z,12Z,15Z,18Z,21Z)-Tetracosaheptaenoyl-CoA + H2O (R07935, EC 4.2.1.119). Catalysed by (3R)-3-hydroxyacyl-CoA dehydrogenase / 3a,7a,12a-trihydroxy-5b-cholest-24-enoyl-CoA hydratase / enoyl-CoA hydratase 2: Mfe2 (138712236).
3) (3R,6Z,9Z,12Z,15Z,18Z,21Z)-3-Hydroxytetracosahexaenoyl-CoA => (6Z,9Z,12Z,15Z,18Z,21Z)-3-Oxotetracosahexaenoyl-CoA. (3R,6Z,9Z,12Z,15Z,18Z,21Z)-3-Hydroxytetracosahexaenoyl-CoA + NAD+ <=> (6Z,9Z,12Z,15Z,18Z,21Z)-3-Oxotetracosahexaenoyl-CoA + NADH + H+ (R07936, EC 1.1.1.-). Catalysed by (3R)-3-hydroxyacyl-CoA dehydrogenase / 3a,7a,12a-trihydroxy-5b-cholest-24-enoyl-CoA hydratase / enoyl-CoA hydratase 2: Mfe2.
4) (6Z,9Z,12Z,15Z,18Z,21Z)-3-Oxotetracosahexaenoyl-CoA => (4Z,7Z,10Z,13Z,16Z,19Z)-Docosahexaenoyl-CoA. (4Z,7Z,10Z,13Z,16Z,19Z)-Docosahexaenoyl-CoA + Acetyl-CoA <=> CoA + (6Z,9Z,12Z,15Z,18Z,21Z)-3-Oxotetracosahexaenoyl-CoA (R07937, EC 2.3.1.176). Catalysed by sterol carrier protein 2: ScpX (138708071).
5) New starting compound: (6Z,9Z,12Z,15Z,18Z)-Tetracosapentaenoyl-CoA => (2E,6Z,9Z,12Z,15Z,18Z)-Tetracosahexaenoyl-CoA. (6Z,9Z,12Z,15Z,18Z)-Tetracosapentaenoyl-CoA + Oxygen <=> (2E,6Z,9Z,12Z,15Z,18Z)-Tetracosahexaenoyl-CoA + Hydrogen peroxide (R07950, EC 1.3.3.6). Catalysed by acyl-CoA oxidase: 138715710.
6) (2E,6Z,9Z,12Z,15Z,18Z)-Tetracosahexaenoyl-CoA => (3R,6Z,9Z,12Z,15Z,18Z)-3-Hydroxytetracosapentaenoyl-CoA. (3R,6Z,9Z,12Z,15Z,18Z)-3-Hydroxytetracosapentaenoyl-CoA <=> (2E,6Z,9Z,12Z,15Z,18Z)-Tetracosahexaenoyl-CoA + H2O (R07951, EC 4.2.1.119). Catalysed by (3R)-3-hydroxyacyl-CoA dehydrogenase / 3a,7a,12a-trihydroxy-5b-cholest-24-enoyl-CoA hydratase / enoyl-CoA hydratase 2: Mfe2.
7) (3R,6Z,9Z,12Z,15Z,18Z)-3-Hydroxytetracosapentaenoyl-CoA => (6Z,9Z,12Z,15Z,18Z)-3-Oxotetracosapentaenoyl-CoA. (3R,6Z,9Z,12Z,15Z,18Z)-3-Hydroxytetracosapentaenoyl-CoA + NAD+ <=> (6Z,9Z,12Z,15Z,18Z)-3-Oxotetracosapentaenoyl-CoA + NADH + H+ (R07952, EC 1.1.1.-). Catalysed by (3R)-3-hydroxyacyl-CoA dehydrogenase / 3a,7a,12a-trihydroxy-5b-cholest-24-enoyl-CoA hydratase / enoyl-CoA hydratase 2: Mfe2.
8) (6Z,9Z,12Z,15Z,18Z)-3-Oxotetracosapentaenoyl-CoA => (4Z,7Z,10Z,13Z,16Z)-Docosapentaenoyl-CoA. (4Z,7Z,10Z,13Z,16Z)-Docosapentaenoyl-CoA + Acetyl-CoA <=> CoA + (6Z,9Z,12Z,15Z,18Z)-3-Oxotetracosapentaenoyl-CoA (R07953, EC 2.3.1.176). Catalysed by sterol carrier protein 2: ScpX.

Further reactions
Palmitoyl-CoA => 3-Oxostearoyl-CoA + CO2 + CoA. Malonyl-CoA + Palmitoyl-CoA <=> 3-Oxostearoyl-CoA + CoA + CO2 (R07758, EC 2.3.1.199). Catalysed by elongation of very long chain fatty acids protein 6: Baldspot (138701348).
3-Oxostearoyl-CoA + NADPH + H+ => NADP+ + 3-Hydroxyoctadecanoyl-CoA. 3-Oxostearoyl-CoA + NADPH + H+ <=> 3-Hydroxyoctadecanoyl-CoA + NADP+ (R07759, EC 1.1.1.330). Catalysed by 17beta-estradiol 17-dehydrogenase / very-long-chain 3-oxoacyl-CoA reductase: spidey (138707401).
3-Hydroxyoctadecanoyl-CoA => (2E)-Octadecenoyl-CoA. 3-Hydroxyoctadecanoyl-CoA <=> (2E)-Octadecenoyl-CoA + H2O (R07760, EC 4.2.1.134). Catalysed by very-long-chain (3R)-3-hydroxyacyl-CoA dehydratase: Hacd1 (138699983), Hacd2 (138712028).
NADPH + H+ + (2E)-Octadecenoyl-CoA => Stearoyl-CoA. (2E)-Octadecenoyl-CoA + NADPH + H+ <=> Stearoyl-CoA + NADP+ (R07761, EC 1.3.1.93). Catalysed by very-long-chain enoyl-CoA reductase: Sc2 (138693443).
Stearoyl-CoA => Oleoyl-CoA. Stearoyl-CoA + 2 Ferrocytochrome b5 + Oxygen + 2 H+ <=> Oleoyl-CoA + 2 Ferricytochrome b5 + 2 H2O (R02222, EC 1.14.19.1). Catalysed by stearoyl-CoA desaturase (Delta-9 desaturase): 138690957, 138690964, 138695067, 138695070, 138695071, 138704565, 138704570, 138706160, 138712208, 138712209, 138712211, 138714694, 138714695, 138715608.
Palmitoyl-CoA => Palmitoleoyl-CoA. Palmitoyl-CoA + 2 Ferrocytochrome b5 + Oxygen + 2 H+ <=> Palmitoleoyl-CoA + 2 Ferricytochrome b5 + 2 H2O (R12173, EC 1.14.19.1). Catalysed by stearoyl-CoA desaturase (Delta-9 desaturase): 138690957, 138690964, 138695067, 138695070, 138695071, 138704565, 138704570, 138706160, 138712208, 138712209, 138712211, 138714694, 138714695, 138715608.

Other genes on the map
138695222: very long chain fatty acid elongase 2-like [K10249; EC 2.3.1.199]
138697671: very long chain fatty acid elongase 4-like isoform X1 [K10249; EC 2.3.1.199]
138694769: very long chain fatty acid elongase AAEL008004-like [K10250; EC 2.3.1.199]
138695098: very long chain fatty acid elongase AAEL008004-like [K10250; EC 2.3.1.199]
138706680: very long chain fatty acid elongase AAEL008004-like [K10250; EC 2.3.1.199]
138710050: very long chain fatty acid elongase 5-like [K10250; EC 2.3.1.199]
138710592: very long chain fatty acid elongase AAEL008004-like isoform X1 [K10250; EC 2.3.1.199]
138710604: very long chain fatty acid elongase AAEL008004 [K10250; EC 2.3.1.199]
138711267: very long chain fatty acid elongase AAEL008004-like [K10250; EC 2.3.1.199]
138714843: peroxisomal acyl-coenzyme
138714845: peroxisomal acyl-coenzyme
ACOX1 (138715282): (RefSeq) acyl-coenzyme
138715289: acyl-coenzyme
138715292: acyl-coenzyme
138715805: peroxisomal acyl-coenzyme
138707842

The pathway described above: Biosynthesis of unsaturated fatty acids - Periplaneta americana (American cockroach)
KEGG pathway pame01040
Class: Metabolism > Lipid metabolism

Modules complete in this genome
Fatty acid elongation in endoplasmic reticulum (M00415)
beta-Oxidation, peroxisome, VLCFA (M00861)
